A KEGG organism pathway
Organism: Mirounga leonina (Southern elephant seal) (Eukaryotes > Animals > Mammals > Carnivora)
The steps and any description are KEGG's general ones. This genome's genes are matched to them by orthology.

Interactions and regulation (reference wiring, genes placed by orthology):
* Key: -> activation, -| inhibition, => induced expression, =| repressed expression, --- binding, -+- dissociation, ..> indirect effect, -/- lost interaction, ... state change.
* Ultra-long-chain omega-hydroxy fatty acid --- the complex of KRT8 group (KRT8, KRT78, KRT79, KRT2, KRT72, KRT74, KRT6A, KRT84, KRT82, KRT85, KRT4, KRT3, KRT1, KRT5, KRT7, KRT80, 118008475 [KRT2], 118008480 [KRT2], 118008481 [KRT2], 118008486 [KRT2], 118008816 [KRT2], 118008818 [KRT2], 118008819 [KRT2], 118008822 [KRT2], 118009006 [KRT2], 118009009 [KRT2], 118010843 [KRT2], 118024593 [KRT2]) + DSG1 group (DSG1, DSG2, DSG3, DSG4)

Genes:
* SPTLC2 (118002434): serine palmitoyltransferase 2 [K00654; EC 2.3.1.50]
* SPTLC3 (118011231): serine palmitoyltransferase 3 [K00654; EC 2.3.1.50]
* SPTLC1 (118026360): serine palmitoyltransferase 1 isoform X1 [K00654; EC 2.3.1.50]
* UGCG (118017815): ceramide glucosyltransferase [K00720; EC 2.4.1.80]
* GBA1 (118013879): lysosomal acid glucosylceramidase [K01201; EC 3.2.1.45]
* FURIN (118023076): furin [K01349; EC 3.4.21.75]
* CAPN1 (118016038): calpain-1 catalytic subunit [K01367; EC 3.4.22.52]
* BLMH (118025247): bleomycin hydrolase [K01372; EC 3.4.22.40]
* 118013755: protein-arginine deiminase [K01481; EC 3.5.3.15]
* PADI6 (118019948): protein-arginine deiminase [K01481; EC 3.5.3.15]
* PADI3 (118019950): protein-arginine deiminase [K01481; EC 3.5.3.15]
* PADI2 (118019952): protein-arginine deiminase [K01481; EC 3.5.3.15]
* PADI1 (118020327): protein-arginine deiminase [K01481; EC 3.5.3.15]
* HAL (117998861): histidine ammonia-lyase isoform X1 [K01745; EC 4.3.1.3]
* PPP2R1A (117998379): serine/threonine-protein phosphatase 2A 65 kDa regulatory subunit A alpha isoform isoform X1 [K03456]
* PPP2R1B (118013220): serine/threonine-protein phosphatase 2A 65 kDa regulatory subunit A beta isoform isoform X1 [K03456]
* PPP2R2D (117997823): serine/threonine-protein phosphatase 2A 55 kDa regulatory subunit B delta isoform isoform X1 [K04354]
* PPP2R2C (118010733): protein phosphatase 2, regulatory subunit B, gamma [K04354]
* PPP2R2B (118016779): serine/threonine-protein phosphatase 2A 55 kDa regulatory subunit B beta isoform isoform X1 [K04354]
* PPP2R2A (118022103): serine/threonine-protein phosphatase 2A 55 kDa regulatory subunit B alpha isoform isoform X1 [K04354]
* PPP2CB (118009990): serine/threonine-protein phosphatase 2A catalytic subunit beta isoform [K04382; EC 3.1.3.16]
* PPP2CA (118016640): serine/threonine-protein phosphatase 2A catalytic subunit alpha isoform [K04382; EC 3.1.3.16]
* CASP14 (118005282): caspase-14 [K04401; EC 3.4.22.-]
* KDSR (118004684): 3-dehydrosphinganine reductase [K04708; EC 1.1.1.102]
* TGM3 (118011320): transglutaminase 3 [K05620; EC 2.3.2.13]
* TGM5 (118003547): transglutaminase 5 [K05622; EC 2.3.2.13]
* ABCA12 (118012646): ATP-binding cassette sub-family A member 12 [K05646]
* TJP1 (118022980): tight junction protein ZO-1 isoform X1 [K05701]
* CLDN3 (117999202): claudin-3 [K06087]
* CLDN15 (117999444): claudin-15 isoform X1 [K06087]
* CLDN4 (117999496): LOW QUALITY PROTEIN: claudin-4 [K06087]
* CLDN5 (117999774): LOW QUALITY PROTEIN: claudin-5 [K06087]
* CLDN18 (117999894): claudin-18 isoform X1 [K06087]
* CLDN7 (117999997): claudin-7 [K06087]
* CLDN11 (118000265): claudin-11 [K06087]
* CLDN16 (118000780): LOW QUALITY PROTEIN: claudin-16 [K06087]
* 118001783: claudin-20 [K06087]
* 118002002: claudin-20 [K06087]
* CLDN1 (118006942): claudin-1 [K06087]
* CLDN10 (118009293): claudin-10 isoform X1 [K06087]
* CLDN23 (118009853): claudin-23 [K06087]
* CLDN2 (118011285): claudin-2 [K06087]
* CLDN25 (118013065): putative claudin-25 [K06087]
* CLDN17 (118018878): claudin-17 [K06087]
* CLDN8 (118018880): claudin-8 [K06087]
* CLDN14 (118018910): claudin-14 [K06087]
* CLDN19 (118020248): claudin-19 isoform X1 [K06087]
* CLDN12 (118020733): claudin-12 [K06087]
* CLDN9 (118021934): claudin-9 [K06087]
* CLDN6 (118021935): claudin-6 [K06087]
* CLDN34 (118026646): claudin-34 [K06087]
* OCLN (118016879): occludin [K06088]
* COL4A2 (118009236): collagen alpha-2(IV) chain [K06237]
* COL4A1 (118009237): collagen alpha-1(IV) chain isoform X1 [K06237]
* COL4A6 (118011976): collagen alpha-6(IV) chain [K06237]
* COL4A3 (118011978): collagen alpha-3(IV) chain [K06237]
* COL4A4 (118011980): collagen alpha-4(IV) chain [K06237]
* COL4A5 (118011987): collagen alpha-5(IV) chain isoform X1 [K06237]
* LAMA3 (118004707): laminin subunit alpha-3 isoform X1 [K06240]
* LAMA5 (118024031): laminin subunit alpha-5 [K06240]
* LAMB3 (118014280): laminin subunit beta-3 [K06244]
* LAMC2 (118014372): laminin subunit gamma-2 isoform X1 [K06246]
* ITGA6 (118012328): integrin alpha-6 isoform X1 [K06485]
* ITGB4 (118024262): integrin beta-4 isoform X1 [K06525]
* DSG1 (118004492): desmoglein 1 [K07596]
* DSG2 (118004461): desmoglein 2 [K07597]
* DSG3 (118004462): desmoglein 3 [K07598]
* DSG4 (118004742): desmoglein 4 [K07599]
* DSC1 (118004421): desmocollin 1 [K07600]
* COL17A1 (118025870): collagen type XVII alpha [K07603]
* KRT18 (118008469): keratin, type I cytoskeletal 18 [K07604]
* 118024879: keratin, type I cuticular Ha1 isoform X1 [K07604]
* 118024881: keratin, type I cuticular Ha3-I [K07604]
* 118024883: keratin, type I cuticular Ha7-like [K07604]
* 118024884: keratin, type I cuticular Ha8-like [K07604]
* KRT24 (118025072): keratin, type I cytoskeletal 24 [K07604]
* KRT25 (118025074): keratin, type I cytoskeletal 25 [K07604]
* KRT26 (118025075): keratin, type I cytoskeletal 26 [K07604]
* 118025076: keratin, type I cytoskeletal 27 [K07604]
* KRT28 (118025077): keratin, type I cytoskeletal 28 [K07604]
* KRT12 (118025078): keratin, type I cytoskeletal 12 [K07604]
* KRT20 (118025079): keratin, type I cytoskeletal 20 [K07604]
* KRT23 (118025080): keratin, type I cytoskeletal 23 isoform X1 [K07604]
* KRT39 (118025082): keratin, type I cytoskeletal 39 [K07604]
* KRT40 (118025083): keratin, type I cytoskeletal 40 [K07604]
* KRT32 (118025087): keratin, type I cuticular Ha2 [K07604]
* 118025088: keratin, type I cuticular Ha5 [K07604]
* KRT36 (118025089): keratin, type I cuticular Ha6 [K07604]
* KRT15 (118025090): keratin, type I cytoskeletal 15 [K07604]
* KRT19 (118025091): keratin, type I cytoskeletal 19 [K07604]
* KRT14 (118025092): keratin, type I cytoskeletal 14 isoform X1 [K07604]
* KRT16 (118025093): LOW QUALITY PROTEIN: keratin, type I cytoskeletal 16 [K07604]
* KRT17 (118025094): keratin, type I cytoskeletal 17 isoform X1 [K07604]
* 118025095: LOW QUALITY PROTEIN: keratin, type I cytoskeletal 42-like [K07604]
* 118025115: keratin, type I cuticular Ha1-like [K07604]
* KRT10 (118025145): keratin, type I cytoskeletal 10 [K07604]
* 118025152: keratin, type I cuticular Ha8-like [K07604]
* KRT13 (118025153): keratin, type I cytoskeletal 13 [K07604]
* KRT9 (118025154): LOW QUALITY PROTEIN: keratin, type I cytoskeletal 9 [K07604]
* KRT8 (118008470): keratin, type II cytoskeletal 8 [K07605]
* KRT78 (118008472): keratin, type II cytoskeletal 78 [K07605]
* KRT79 (118008473): keratin, type II cytoskeletal 79 [K07605]
* KRT2 (118008474): keratin, type II cytoskeletal 2 epidermal [K07605]
* 118008475: keratin, type II cytoskeletal 73 [K07605]
* KRT72 (118008476): keratin, type II cytoskeletal 72 isoform X1 [K07605]
* KRT74 (118008477): keratin, type II cytoskeletal 74 [K07605]
* KRT6A (118008479): keratin, type II cytoskeletal 6A [K07605]
* 118008480: keratin, type II cytoskeletal 75 [K07605]
* 118008481: LOW QUALITY PROTEIN: keratin, type II cytoskeletal 5-like [K07605]
* KRT84 (118008482): keratin, type II cuticular Hb4 [K07605]
* KRT82 (118008483): keratin, type II cuticular Hb2 [K07605]
* KRT85 (118008484): keratin, type II cuticular Hb5 isoform X1 [K07605]
* 118008486: keratin, type II cuticular Hb5-like [K07605]
* KRT4 (118008813): keratin, type II cytoskeletal 4 [K07605]
* KRT3 (118008814): keratin, type II cytoskeletal 3 [K07605]
* KRT1 (118008815): keratin, type II cytoskeletal 1 isoform X1 [K07605]
* 118008816: LOW QUALITY PROTEIN: keratin, type II cytoskeletal 1b-like [K07605]
* KRT5 (118008817): keratin, type II cytoskeletal 5 isoform X1 [K07605]
* 118008818: keratin, type II cytoskeletal 71 [K07605]
* 118008819: keratin, type II cytoskeletal 6A-like [K07605]
* KRT7 (118008820): keratin, type II cytoskeletal 7 [K07605]
* 118008822: keratin, type II cuticular Hb1 [K07605]
* KRT80 (118008823): keratin, type II cytoskeletal 80 isoform X1 [K07605]
* 118009006: LOW QUALITY PROTEIN: keratin, type II cytoskeletal 2 oral-like [K07605]
* 118009009: LOW QUALITY PROTEIN: keratin, type II cytoskeletal 3-like [K07605]
* 118010843: LOW QUALITY PROTEIN: keratin, type II cytoskeletal 8-like [K07605]
* 118024593: LOW QUALITY PROTEIN: keratin, type II cytoskeletal 8-like [K07605]
* ALOX12B (118000185): arachidonate 12-lipoxygenase (R-type) [K08021; EC 1.13.11.-]
* PRSS8 (117999253): prostasin [K08664; EC 3.4.21.-]
* ST14 (118013509): suppressor of tumorigenicity 14 protein [K08670; EC 3.4.21.109]
* PCSK6 (118023156): proprotein convertase subtilisin/kexin type 6 [K08672; EC 3.4.21.-]
* EPHX2 (118022112): bifunctional epoxide hydrolase 2 isoform X1 [K08726; EC 3.3.2.10, 3.1.3.76]
* SLC27A1 (118006012): long-chain fatty acid transport protein 1 [K08745; EC 6.2.1.-]
* SLC27A4 (118017629): long-chain fatty acid transport protein 4 isoform X1 [K08745; EC 6.2.1.-]
* JUP (118024887): junction plakoglobin [K10056]
* ELOVL1 (118019525): elongation of very long chain fatty acids protein 1 [K10247; EC 2.3.1.199]
* ELOVL4 (118000749): elongation of very long chain fatty acids protein 4 [K10249; EC 2.3.1.199]
* DSP (118027438): desmoplakin isoform X1 [K10381]
* DST (118001221): dystonin isoform X1 [K10382]
* EVPL (118024247): envoplakin [K10383]
* FLG2 (118000379): filaggrin-2 [K10384]
* LORICRIN (118026899): loricrin [K10385]
* PPL (118021802): periplakin isoform X1 [K10386]
* PKP1 (118014218): plakophilin-1 [K10387]
* PLEC (118015289): plectin isoform X1 [K10388]
* 118002828: serine/threonine-protein phosphatase 2A regulatory subunit B'' subunit gamma isoform X1 [K11583]
* 118002870: serine/threonine-protein phosphatase 2A regulatory subunit B'' subunit gamma isoform X1 [K11583]
* PPP2R3A (118004050): serine/threonine-protein phosphatase 2A regulatory subunit B'' subunit alpha isoform X1 [K11583]
* PPP2R3B (118026663): serine/threonine-protein phosphatase 2A regulatory subunit B'' subunit beta isoform X1 [K11583]
* PPP2R5D (118001186): serine/threonine-protein phosphatase 2A 56 kDa regulatory subunit delta isoform [K11584]
* PPP2R5E (118002322): serine/threonine-protein phosphatase 2A 56 kDa regulatory subunit epsilon isoform [K11584]
* PPP2R5C (118002344): serine/threonine-protein phosphatase 2A 56 kDa regulatory subunit gamma isoform isoform X1 [K11584]
* PPP2R5A (118014309): serine/threonine-protein phosphatase 2A 56 kDa regulatory subunit alpha isoform isoform X1 [K11584]
* PPP2R5B (118016017): serine/threonine-protein phosphatase 2A 56 kDa regulatory subunit beta isoform [K11584]
* PKP2 (118025516): plakophilin 2 [K12642]
* ABHD5 (118001175): 1-acylglycerol-3-phosphate O-acyltransferase ABHD5 [K13699; EC 2.3.1.51]
* COL7A1 (118005253): collagen type VII alpha [K16628]
* PNPLA1 (118001200): omega-hydroxyceramide transacylase [K16813; EC 2.3.1.296]
* GBA2 (118017965): non-lysosomal glucosylceramidase [K17108; EC 3.2.1.45]
* S100A10 (118000363): protein S100-A10 [K17274]
* 118007486: protein S100-A10-like [K17274]
* 118016511: protein S100-A10-like [K17274]
* 118022157: protein S100-A10-like [K17274]
* ALOXE3 (118000045): hydroperoxy icosatetraenoate dehydratase/isomerase [K18684; EC 4.2.1.152, 5.4.4.7]
* 118013600: protein S100-A8 [K21127]
* S100A9 (118013810): protein S100-A9 [K21128]
* EPHX3 (118005711): epoxide hydrolase 3 [K22368; EC 3.3.2.10]
* CDSN (118027258): corneodesmosin [K23457]
* S100A1 (118013819): protein S100-A1 [K23758]
* S100A2 (118013813): protein S100-A2 [K23759]
* S100A3 (118013603): protein S100-A3 [K23760]
* S100A4 (118013602): protein S100-A4 [K23761]
* S100A5 (118013601): protein S100-A5 [K23762]
* 117997461: protein S100-A11/13 [K23765]
* S100A11 (118000366): protein S100-A11/13 [K23765]
* S100A13 (118013817): protein S100-A11/13 [K23765]
* 118020275: protein S100-A11/13 [K23765]
* S100A12 (118013598): protein S100-A12 [K23766]
* S100A16 (118013814): protein S100-A16 [K23768]
* TCHHL1 (118000367): trichohyalin-like protein 1 [K23769]
* SDR9C7 (118008690): short-chain dehydrogenase/reductase family 9C member 7 [K24425; EC 1.1.1.-]
* ASPRV1 (118008010): retroviral-like aspartic protease 1 [K24552; EC 3.4.23.-]
* CERS3 (118022993): very-long-chain ceramide synthase / ultra-long-chain ceramide synthase [K24622; EC 2.3.1.297, 2.3.1.298]
* IVL (118000399): involucrin [K28330]
* 118026773: small proline-rich protein 2H-like [K28331]
* 118026774: cornifin-B-like [K28331]
* KAZN (118019986): kazrin [K28344]
* PKP3 (118015664): plakophilin 3 [K28841]

The pathway described above: Cornified envelope formation - Mirounga leonina (Southern elephant seal)
KEGG pathway mlx04382
Class: Organismal Systems > Development and regeneration
